Organism: Hydrogenophaga borbori. Proteins placed by automatic annotation (unreviewed entries).

Other members. Genes: lspA (DY262_18810, A0A372EF80)

Pathway: lipoprotein biosynthesis (signal peptide cleavage) (protein modification) in Hydrogenophaga borbori.
